# Flagellar assembly - Roseburia hominis
KEGG pathway rho02040
Organism: Roseburia hominis (Prokaryotes > Bacteria > Clostridia > Roseburia)
Genes are placed on KEGG's reference pathway by orthology. The organism may not use every step.
Class: Cellular Processes > Cell motility

Genes
* RHOM_06930: hypothetical protein [K02408]
* RHOM_06945: flagellar motor switch protein FliG [K02410]
* RHOM_06950: flagellar biosynthesis/type III secretory pathway protein [K02411]
* RHOM_06955: Na+-transporting two-sector ATPase [K02412; EC 7.4.2.8]
* RHOM_06960: hypothetical protein [K02413]
* RHOM_06970: flagellar hook-length control protein FliK [K02414]
* RHOM_07005: flagellar motor switch protein FliM [K02416]
* RHOM_07010: flagellar motor switch protein [K02417]
* RHOM_07020: hypothetical protein [K02418]
* RHOM_07025: flagellar biosynthetic protein FliP [K02419]
* RHOM_07030: hypothetical protein [K02420]
* RHOM_07035: flagellar biosynthetic protein FliR [K02421]
* RHOM_07045: flagellar biosynthesis protein A [K02400]
* RHOM_07040: flagellar biosynthetic protein FlhB [K02401]
* RHOM_06920: flagellar basal-body rod protein FlgB [K02387]
* RHOM_06925: flagellar basal body rod protein [K02388]
* RHOM_06975: flagellar hook capping protein [K02389]
* RHOM_06985: flagellar hook protein [K02390]
* RHOM_12460: flagellar basal body rod protein FlgG [K02391]
* RHOM_12455: flagellar basal body rod protein FlgG [K02392]
* RHOM_12450: hypothetical protein [K02395]
* RHOM_00620: flagellar hook-associated protein FlgK [K02396]
* RHOM_00625: flagellar hook-associated protein FlgK [K02396]
* RHOM_00630: flagellar hook-associated protein 3 [K02397]
* RHOM_15820: flagellin [K02406]
* RHOM_00665: flagellin [K02406]
* RHOM_00975: flagellin FliC5 [K02406]
* RHOM_00820: flagellin [K02406]
* RHOM_00930: hypothetical protein [K02407]
* RHOM_00650: flagellar capping protein [K02407]
* RHOM_00655: flagellar protein FliS [K02422]
* RHOM_15815: hypothetical protein [K02422]
* RHOM_06990: motility protein A [K02556]
* RHOM_06995: chemotaxis protein MotB [K02557]
* RHOM_00610: negative regulator of flagellin synthesis FlgM [K02398]
* RHOM_04935: RpoD family RNA polymerase sigma factor [K03086]
* RHOM_07095: RNA polymerase, sigma 28 subunit, FliA/WhiG [K02405]
